Organism: Moritella marina ATCC 15381. Proteins placed by automatic annotation (unreviewed entries).

Sub-pathway: D-alanine from L-alanine
Step 1 of 1: alanine racemase (EC 5.1.1.1). Genes: alr (FR932_19885, A0A5J6WP15)
  L-alanine = D-alanine [RHEA:20249]

Pathway: D-alanine biosynthesis (amino-acid biosynthesis) in Moritella marina ATCC 15381.
